IMP biosynthesis via de novo pathway in Gemmiger formicilis

Class: Purine metabolism. Proteins placed by automatic annotation (unreviewed entries).

Sub-pathway: N(1)-(5-phospho-D-ribosyl)glycinamide from 5-phospho-alpha-D-ribose 1-diphosphate
Step 1 of 2: amidophosphoribosyltransferase (EC 2.4.2.14). Genes: purF (SAMN02745178_01192, A0A1T4WZS4)
  5-phospho-beta-D-ribosylamine + L-glutamate + diphosphate = 5-phospho-alpha-D-ribose 1-diphosphate + L-glutamine + H2O [RHEA:14905]
Step 2 of 2: phosphoribosylamine--glycine ligase (EC 6.3.4.13). Genes: purD (SAMN02745178_01197, A0A1T4WZ89)
  5-phospho-beta-D-ribosylamine + glycine + ATP = N(1)-(5-phospho-beta-D-ribosyl)glycinamide + ADP + phosphate + H(+) [RHEA:17453]

Sub-pathway: N(2)-formyl-N(1)-(5-phospho-D-ribosyl)glycinamide from N(1)-(5-phospho-D-ribosyl)glycinamide (10-formyl THF route)
Step 1 of 1: phosphoribosylglycinamide formyltransferase 1 (EC 2.1.2.2). Genes: purN (SAMN02745178_01194, A0A1T4WZC3)
  N(1)-(5-phospho-beta-D-ribosyl)glycinamide + (6R)-10-formyltetrahydrofolate = N(2)-formyl-N(1)-(5-phospho-beta-D-ribosyl)glycinamide + (6S)-5,6,7,8-tetrahydrofolate + H(+) [RHEA:15053]

Sub-pathway: 5-amino-1-(5-phospho-D-ribosyl)imidazole from N(2)-formyl-N(1)-(5-phospho-D-ribosyl)glycinamide
Step 2 of 2: phosphoribosylformylglycinamidine cyclo-ligase (EC 6.3.3.1). Genes: purM (SAMN02745178_01193, A0A1T4WZ82)
  2-formamido-N(1)-(5-O-phospho-beta-D-ribosyl)acetamidine + ATP = 5-amino-1-(5-phospho-beta-D-ribosyl)imidazole + ADP + phosphate + H(+) [RHEA:23032]

Sub-pathway: 5-amino-1-(5-phospho-D-ribosyl)imidazole-4-carboxylate from 5-amino-1-(5-phospho-D-ribosyl)imidazole (N5-CAIR route)
Step 2 of 2: 5-(carboxyamino)imidazole ribonucleotide mutase (EC 5.4.99.18). Genes: purE (SAMN02745178_01190, A0A1T4X0P6)
  5-carboxyamino-1-(5-phospho-D-ribosyl)imidazole + H(+) = 5-amino-1-(5-phospho-D-ribosyl)imidazole-4-carboxylate [RHEA:13193]

Sub-pathway: 5-amino-1-(5-phospho-D-ribosyl)imidazole-4-carboxamide from 5-amino-1-(5-phospho-D-ribosyl)imidazole-4-carboxylate
Step 1 of 2: phosphoribosylaminoimidazolesuccinocarboxamide synthase (EC 6.3.2.6). Genes: purC (SAMN02745178_01191, A0A1T4X1B9)
  5-amino-1-(5-phospho-D-ribosyl)imidazole-4-carboxylate + L-aspartate + ATP = (2S)-2-[5-amino-1-(5-phospho-beta-D-ribosyl)imidazole-4-carboxamido]succinate + ADP + phosphate + 2 H(+) [RHEA:22628]
Step 2 of 2: adenylosuccinate lyase (EC 4.3.2.2). Genes: SAMN02745178_01199 (A0A1T4WZA2)
  (2S)-2-[5-amino-1-(5-phospho-beta-D-ribosyl)imidazole-4-carboxamido]succinate = 5-amino-1-(5-phospho-beta-D-ribosyl)imidazole-4-carboxamide + fumarate [RHEA:23920]
  N(6)-(1,2-dicarboxyethyl)-AMP = fumarate + AMP [RHEA:16853]
